Protein export - Corynebacterium hansenii
KEGG pathway chan03060
Organism: Corynebacterium hansenii (Prokaryotes > Bacteria > Actinomycetota > Corynebacterium)
Derived from the reference map by orthology, which does not show that the pathway is active here.
Class: Genetic Information Processing > Folding, sorting and degradation

Genes
* CHAN_02740: preprotein translocase subunit SecA [K03070; EC 7.4.2.8]
* CHAN_07450: preprotein translocase subunit SecA [K03070; EC 7.4.2.8]
* CHAN_06435: preprotein translocase subunit SecD [K03072]
* CHAN_01690: preprotein translocase subunit SecE [K03073]
* CHAN_06440: preprotein translocase subunit SecF [K03074]
* CHAN_06750: preprotein translocase subunit SecG [K03075]
* CHAN_01955: preprotein translocase subunit SecY [K03076]
* lepB (CHAN_05560): Signal peptidase I [K03100; EC 3.4.21.89]
* lspA (CHAN_08285): Lipoprotein signal peptidase [K03101; EC 3.4.23.36]
* ffh (CHAN_05450): Signal recognition particle protein [K03106; EC 3.6.5.4]
* ftsY (CHAN_05435): Signal recognition particle receptor FtsY [K03110]
* tatAy (CHAN_07145): Sec-independent protein translocase protein TatAy [K03116]
* tatB (CHAN_04420): Sec-independent protein translocase protein TatB [K03117]
* tatC (CHAN_07150): Sec-independent protein translocase protein TatC [K03118]
* CHAN_06430: preprotein translocase subunit YajC [K03210]
* misCB (CHAN_13430): Membrane protein insertase MisCB precursor [K03217]
* yidC (CHAN_13690): Membrane protein insertase YidC [K03217]
